Phospholipid metabolism in Vandammella animalimorsus

Class: Lipid metabolism. Proteins placed by automatic annotation (unreviewed entries).

Member: acyl phosphate:glycerol-3-phosphate acyltransferase (EC 2.3.1.275). Genes: plsY (CK625_11405, A0A2A2AF13)
  an acyl phosphate + sn-glycerol 3-phosphate = a 1-acyl-sn-glycero-3-phosphate + phosphate [RHEA:34075]
Member: phosphate acyltransferase (EC 2.3.1.274). Genes: plsX (CK625_10890, A0A2A2AFF2)
  a fatty acyl-[ACP] + phosphate = an acyl phosphate + holo-[ACP] [RHEA:42292]
